pyrimidine nucleobases salvage II

Organism: Shewanella oneidensis MR-1
Source: SONE211586Cyc 22.5 (computationally predicted pathway/genome database)

Reactions in order:
1. cytosine + H2O + H+ => uracil + ammonium (EC 3.5.4.1; CYTDEAM-RXN)
   enzyme: cytosine deaminase, encoded by SO_1397; located in cytosol
[pyrimidine nucleobases salvage I]
2. 5-phospho-α-D-ribose 1-diphosphate + uracil => diphosphate + UMP (EC 2.4.2.9; URACIL-PRIBOSYLTRANS-RXN)
   enzyme: uracil phosphoribosyltransferase Upp, encoded by upp (SO_2759); located in cytosol

Genes (2): SO_1397, upp

Identifier: PWY-7194
Synonyms: cytosine salvage
Pathway class: Pyrimidine Nucleotide Salvage
Sub-pathways: pyrimidine nucleobases salvage I
Linked pathways: UMP -> UTP and CTP de novo biosynthesis
Evidence: computational
